# Porphyrin metabolism - Bacillus smithii
KEGG pathway bsm00860
Organism: Bacillus smithii (Prokaryotes > Bacteria > Bacilli > Bacillus)
Projected from a reference pathway through KEGG orthologs, so not all of it need apply to this organism.
Class: Metabolism > Metabolism of cofactors and vitamins

[Heme biosynthesis, bacteria, glutamyl-tRNA => coproporphyrin III => heme (module M00926, complete in this genome)]
1. L-Glutamyl-tRNA(Glu) => (S)-4-Amino-5-oxopentanoate. L-Glutamyl-tRNA(Glu) + NADPH + H+ <=> (S)-4-Amino-5-oxopentanoate + tRNA(Glu) + NADP+ (R04109, EC 1.2.1.70). Catalysed by glutamyl-tRNA reductase: BSM4216_2773.
2. (S)-4-Amino-5-oxopentanoate => 5-Aminolevulinate. 5-Aminolevulinate <=> (S)-4-Amino-5-oxopentanoate (R02272, EC 5.4.3.8). Catalysed by glutamate-1-semialdehyde 2,1-aminomutase: BSM4216_0828, BSM4216_2768.
3. 5-Aminolevulinate => Porphobilinogen. 2 5-Aminolevulinate <=> Porphobilinogen + 2 H2O (R00036, EC 4.2.1.24). Catalysed by porphobilinogen synthase: BSM4216_2769.
4. Porphobilinogen => Hydroxymethylbilane. 4 Porphobilinogen + H2O <=> Hydroxymethylbilane + 4 Ammonia (R00084, EC 2.5.1.61). Catalysed by hydroxymethylbilane synthase: BSM4216_2771.
5. Hydroxymethylbilane => Uroporphyrinogen III. Hydroxymethylbilane <=> Uroporphyrinogen III + H2O (R03165, EC 4.2.1.75). Catalysed by uroporphyrinogen-III synthase: BSM4216_1729, BSM4216_2770.
6. Uroporphyrinogen III => Coproporphyrinogen III. Uroporphyrinogen III <=> Coproporphyrinogen III + 4 CO2 (R03197, EC 4.1.1.37). Catalysed by uroporphyrinogen decarboxylase: BSM4216_1013.
7. Coproporphyrinogen III => Coproporphyrin III. Coproporphyrinogen III + 3 Oxygen <=> Coproporphyrin III + 3 Hydrogen peroxide (R04178, EC 1.3.3.15). Catalysed by protoporphyrinogen/coproporphyrinogen III oxidase: BSM4216_1015.
8. Coproporphyrin III => Fe-coproporphyrin III. Fe-coproporphyrin III + 2 H+ <=> Coproporphyrin III + Fe2+ (R11329, EC 4.99.1.9). Catalysed by protoporphyrin/coproporphyrin ferrochelatase: BSM4216_1014.
9. Fe-coproporphyrin III => Heme. Fe-coproporphyrin III + 2 Hydrogen peroxide <=> Heme + 2 CO2 + 4 H2O (R11522, EC 1.3.98.5). Catalysed by hydrogen peroxide-dependent heme synthase: BSM4216_3736.

[Siroheme biosynthesis, glutamyl-tRNA => siroheme (module M00846, complete in this genome)]
1. L-Glutamyl-tRNA(Glu) => (S)-4-Amino-5-oxopentanoate. Reaction R04109 (BSM4216_2773), as in step 1 of module M00926.
2. (S)-4-Amino-5-oxopentanoate => 5-Aminolevulinate. Reaction R02272 (BSM4216_0828, BSM4216_2768), as in step 2 of module M00926.
3. 5-Aminolevulinate => Porphobilinogen. Reaction R00036 (BSM4216_2769), as in step 3 of module M00926.
4. Porphobilinogen => Hydroxymethylbilane. Reaction R00084 (BSM4216_2771), as in step 4 of module M00926.
5. Hydroxymethylbilane => Uroporphyrinogen III. Reaction R03165 (BSM4216_1729, BSM4216_2770), as in step 5 of module M00926.
6. Uroporphyrinogen III => Precorrin 2. 2 S-Adenosyl-L-methionine + Uroporphyrinogen III <=> 2 S-Adenosyl-L-homocysteine + Precorrin 2 (R03194, EC 2.1.1.107). Catalysed by uroporphyrin-III C-methyltransferase: BSM4216_1924.
7. Precorrin 2 => Sirohydrochlorin. Precorrin 2 + NAD+ <=> Sirohydrochlorin + NADH + H+ (R03947, EC 1.3.1.76). Catalysed by precorrin-2 dehydrogenase: BSM4216_1922.
8. Sirohydrochlorin => Siroheme. Siroheme + 2 H+ <=> Fe2+ + Sirohydrochlorin (R02864, EC 4.99.1.4). Catalysed by sirohydrochlorin ferrochelatase: BSM4216_1923.

[Heme biosynthesis, plants and bacteria, glutamate => heme (module M00121, partly present)]
1. L-Glutamate => L-Glutamyl-tRNA(Glu). Reaction R05578. No gene is listed for this step.
2. L-Glutamyl-tRNA(Glu) => (S)-4-Amino-5-oxopentanoate. Reaction R04109 (BSM4216_2773), as in step 1 of module M00926.
3. (S)-4-Amino-5-oxopentanoate => 5-Aminolevulinate. Reaction R02272 (BSM4216_0828, BSM4216_2768), as in step 2 of module M00926.
4. 5-Aminolevulinate => Porphobilinogen. Reaction R00036 (BSM4216_2769), as in step 3 of module M00926.
5. Porphobilinogen => Hydroxymethylbilane. Reaction R00084 (BSM4216_2771), as in step 4 of module M00926.
6. Hydroxymethylbilane => Uroporphyrinogen III. Reaction R03165 (BSM4216_1729, BSM4216_2770), as in step 5 of module M00926.
7. Uroporphyrinogen III => Coproporphyrinogen III. Reaction R03197 (BSM4216_1013), as in step 6 of module M00926.
8. Coproporphyrinogen III => Protoporphyrinogen IX. Coproporphyrinogen III + 2 S-Adenosyl-L-methionine <=> Protoporphyrinogen IX + 2 CO2 + 2 L-Methionine + 2 5'-Deoxyadenosine (R06895, EC 1.3.98.3). Catalysed by oxygen-independent coproporphyrinogen III oxidase: BSM4216_0988, BSM4216_2634.
9. Protoporphyrinogen IX => Protoporphyrin. Protoporphyrinogen IX + 3 Oxygen <=> Protoporphyrin + 3 Hydrogen peroxide (R03222, EC 1.3.3.4). Catalysed by protoporphyrinogen/coproporphyrinogen III oxidase: BSM4216_1015.
10. Protoporphyrin => Heme. Protoporphyrin + Fe2+ <=> Heme + 2 H+ (R00310, EC 4.98.1.1). Catalysed by protoporphyrin/coproporphyrin ferrochelatase: BSM4216_1014.

[Further reactions]
* Cob(II)yrinate a,c diamide => Adenosyl cobyrinate a,c diamide. 2 ATP + 2 Cob(II)yrinate a,c diamide + [Reduced NADPH---hemoprotein reductase] <=> 2 Triphosphate + 2 Adenosyl cobyrinate a,c diamide + [Oxidized NADPH---hemoprotein reductase] (R12184, EC 2.5.1.17). Catalysed by cob(I)alamin adenosyltransferase: BSM4216_0833.
* Cob(I)yrinate a,c diamide => Adenosyl cobyrinate a,c diamide. Cob(I)yrinate a,c diamide + ATP <=> Adenosyl cobyrinate a,c diamide + Triphosphate (R05220, EC 2.5.1.17). Catalysed by cob(I)alamin adenosyltransferase: BSM4216_0833.
* Uroporphyrinogen I => Coproporphyrinogen I. Uroporphyrinogen I <=> Coproporphyrinogen I + 4 CO2 (R04972, EC 4.1.1.37). Catalysed by uroporphyrinogen decarboxylase: BSM4216_1013.
* Heme => Heme O. Heme + H2O + trans,trans-Farnesyl diphosphate <=> Heme O + Diphosphate (R07411, EC 2.5.1.141). Catalysed by heme o synthase: BSM4216_1445.
* Cob(I)alamin => Cobamide coenzyme. ATP + Cob(I)alamin <=> Triphosphate + Cobamide coenzyme (R01492, EC 2.5.1.17). Catalysed by cob(I)alamin adenosyltransferase: BSM4216_0833.
* Cobinamide => Adenosyl cobinamide. ATP + Cobinamide <=> Triphosphate + Adenosyl cobinamide (R07268, EC 2.5.1.17). Catalysed by cob(I)alamin adenosyltransferase: BSM4216_0833.

[Other genes on the map]
* BSM4216_1444: Heme

[Modules complete in this genome]
* Siroheme biosynthesis, glutamyl-tRNA => siroheme (M00846)
* Heme biosynthesis, bacteria, glutamyl-tRNA => coproporphyrin III => heme (M00926)
